Thiamine metabolism in Nocardia wallacei
Subsystem of 480035.4 (emmamglass/ProbioticsAndWomensHealth), a genome-scale metabolic model of Nocardia wallacei. It holds 8 reactions and 13 genes.
The model file names no subsystems; reactions are grouped by the subsystem or pathway that their identifiers have in BiGG, VMH, KEGG or MetaCyc, so a group may be only a fragment of its pathway.
Identifiers like ntp:CRH09_37660 are KEGG genes, often of other species, which seem to stand in for this genome's matching genes.

reaction | equation | compartment | EC | gene rule | PMID
Hydroxymethylpyrimidine Kinase (Phosphorylating) | Toxopyrimidine + ATP <-> ADP + H+ + 4-Amino-5-phosphomethyl-2-methylpyrimidine | cytosol | 2.7.1.49 | ntp:CRH09_37660 or pdt:Prede_1751 | -
Hydroxymethylpyrimidine Phosphokinase | 4-Amino-5-phosphomethyl-2-methylpyrimidine + ATP <-> ADP + 4-Amino-2-methyl-5-diphosphomethylpyrimidine | cytosol | 2.7.4.7 | ntp:CRH09_37660 or pdt:Prede_1751 | -
Tmp-Ppase | 4-Methyl-5--2-phosphoethyl-thiazole + H+ + 4-Amino-2-methyl-5-diphosphomethylpyrimidine <-> PPi + Thiamine phosphate | cytosol | 2.5.1.3 | nod:FOH10_33460 or plh:VT85_09140 | -
Rxnqt-4191.D | Thiamine phosphate + H2O -> Thiamin + Phosphate + H+ | cytosol | 3.1.3.-, 3.1.3.100, 3.1.3.2 | psuu:Psuf_007680 or ntp:CRH09_00980 or fpla:A4U99_07200 or fgi:OP10G_1759 or ntp:CRH09_32465 or llm:llmg_1854 | -
Thiamin Diphosphate Phosphohydrolase | H2O + TPP <-> Phosphate + H+ + Thiamine phosphate | cytosol | 3.6.1.15 | psuu:Psuf_007680 or ntp:CRH09_00980 or fpla:A4U99_07200 or fgi:OP10G_1759 or ntp:CRH09_32465 | -
ATP:thiamin-phosphate phosphotransferase | ATP + Thiamine phosphate -> ADP + TPP | cytosol | 2.7.4.16 | ntp:CRH09_28290 | -
1-Deoxy-D-Xylulose-5-Phosphate Synthase | Pyruvate + H+ + Glyceraldehyde3-phosphate -> 1-deoxy-D-xylulose5-phosphate + CO2 | cytosol | 2.2.1.7 | ntp:CRH09_24430 | -
glycine oxidase | Glycine -> Iminoglycine + 2 H+ | cytosol | 1.4.3.19 | ntp:CRH09_37735 | -

Genes: ntp:CRH09_37660, pdt:Prede_1751, psuu:Psuf_007680, ntp:CRH09_00980, fpla:A4U99_07200, fgi:OP10G_1759, ntp:CRH09_32465, llm:llmg_1854, ntp:CRH09_28290, nod:FOH10_33460, plh:VT85_09140, ntp:CRH09_24430, ntp:CRH09_37735